Lipid metabolism > fatty acid biosynthesis > plastidial fatty acid synthase (ptFAS) system > ketoacyl-ACP reductase (KAR)
Physcomitrium patens, MapMan bin assignment (PLAZA 5.0)

Identifier: 5.1.4.4
Parent bin: Lipid metabolism > fatty acid biosynthesis > plastidial fatty acid synthase (ptFAS) system

Genes assigned to this bin (2):
- LOC112272853 (3-oxoacyl-[acyl-carrier-protein] reductase 4)
- LOC112295544 (3-oxoacyl-[acyl-carrier-protein] reductase 4)
